Transport, periplasmatic in Megamonas hypermegale ART12 1 (part 2 of 2)
Subsystem of AGORA2 Megamonas hypermegale ART12 1, a genome-scale metabolic model of Megamonas hypermegale ART12 1, version 2.01. It holds 290 reactions.
Reactions are grouped by the subsystem they have in other AGORA2 strains.

reaction | equation | compartment | EC | gene rule | PMID
GLYtex: Glycine diffusion extracellular to periplasm | Glycine [extracellular] <=> Glycine [periplasm] | several | - | - | -
GLYt2rpp: Glycine Reversible Transport via Proton Symport, periplasmatic | Glycine [periplasm] + proton [periplasm] <=> Glycine [cytoplasm] + proton [cytoplasm] | several | - | - | -
H2Otex: Water diffusion extracellular to periplasm | Water [extracellular] <=> Water [periplasm] | several | - | - | -
H2Otpp: H2O Transport via Diffusion, periplasmatic | Water [periplasm] <=> Water [cytoplasm] | several | - | - | -
HG2abcpp: Mercury (Hg+2) ABC transporter, periplasmatic | ATP [cytoplasm] + Water [cytoplasm] + Hg2+ [cytoplasm] => ADP [cytoplasm] + proton [cytoplasm] + Hg2+ [periplasm] + hydrogenphosphate [cytoplasm] | several | - | - | -
HG2tex: Hg2+ diffusion extracellular to periplasm | Hg2+ [extracellular] <=> Hg2+ [periplasm] | several | - | - | -
HIS_Ltex: L-histidine diffusion extracellular to periplasm | L-histidine [extracellular] <=> L-histidine [periplasm] | several | - | - | -
HISCAT1pp: Transport of L-Histidine by Y+ Transporter, periplasmatic | L-histidine [cytoplasm] <=> L-histidine [periplasm] | several | - | - | -
HISt2pp: L histidine transport in via proton symport, periplasmatic | proton [periplasm] + L-histidine [periplasm] => proton [cytoplasm] + L-histidine [cytoplasm] | several | - | - | -
HXANtex: Hypoxanthine diffusion extracellular to periplasm | Hypoxanthine [extracellular] <=> Hypoxanthine [periplasm] | several | - | - | -
HYXNtipp: Hypoxanthine transport irreversible, periplasmatic | Hypoxanthine [periplasm] => Hypoxanthine [cytoplasm] | several | - | - | -
Htex: proton diffusion extracellular to periplasm | proton [extracellular] <=> proton [periplasm] | several | - | - | -
ILE_Ltex: L-isoleucine diffusion extracellular to periplasm | L-isoleucine [extracellular] <=> L-isoleucine [periplasm] | several | - | - | -
ILEabcpp: L-isoleucine transport via ABC system, periplasmatic | ATP [cytoplasm] + Water [cytoplasm] + L-isoleucine [periplasm] => ADP [cytoplasm] + proton [cytoplasm] + L-isoleucine [cytoplasm] + hydrogenphosphate [cytoplasm] | several | - | - | -
ILEt2rpp: L-isoleucine reversible transport via proton symport, periplasmatic | proton [periplasm] + L-isoleucine [periplasm] <=> proton [cytoplasm] + L-isoleucine [cytoplasm] | several | - | - | -
ILEt4pp: Transport of L-Isoleucine  via Sodium Symport, periplasmatic | L-isoleucine [periplasm] + Sodium [periplasm] => L-isoleucine [cytoplasm] + Sodium [cytoplasm] | several | - | - | -
INStex: Inosine diffusion extracellular to periplasm | Inosine [extracellular] <=> Inosine [periplasm] | several | - | - | -
INSt2pp: Inosine Transport in via Proton Symport, Reversible, periplasmatic | proton [periplasm] + Inosine [periplasm] <=> proton [cytoplasm] + Inosine [cytoplasm] | several | - | - | -
KESTOPTtex: Kestopentaose (4 fru, 1 glc inulin-type fructo-oligosaccharide) diffusion extracellular to periplasm | Kestopentaose (4 fru, 1 glc inulin-type fructo-oligosaccharide) [extracellular] <=> Kestopentaose (4 fru, 1 glc inulin-type fructo-oligosaccharide) [periplasm] | several | - | - | -
KESTOTTRtex: Kestotetraose (3 fru, 1 glc inulin-type fructo-oligosaccharide) diffusion extracellular to periplasm | Kestotetraose (3 fru, 1 glc inulin-type fructo-oligosaccharide) [extracellular] <=> Kestotetraose (3 fru, 1 glc inulin-type fructo-oligosaccharide) [periplasm] | several | - | - | -
KESTOtex: Kestose (2 fru, 1 glc inulin-type fructo-oligosaccharide) diffusion extracellular to periplasm | Kestose (2 fru, 1 glc inulin-type fructo-oligosaccharide) [extracellular] <=> Kestose (2 fru, 1 glc inulin-type fructo-oligosaccharide) [periplasm] | several | - | - | -
Ktex: potassium diffusion extracellular to periplasm | potassium [extracellular] <=> potassium [periplasm] | several | - | - | -
Kt1rpp: potassium transport via uniport reversible (facilitated diffusion), periplasmatic | potassium [periplasm] <=> potassium [cytoplasm] | several | - | - | -
Kt3pp: potassium proton antiporter irreversible, periplasmatic | proton [periplasm] + potassium [cytoplasm] => proton [cytoplasm] + potassium [periplasm] | several | - | - | -
LACTLtex: Lactulose diffusion extracellular to periplasm | Lactulose [extracellular] <=> Lactulose [periplasm] | several | - | - | -
LACTLtpp: Lactulose transport via proton symport, periplasmatic | proton [periplasm] + Lactulose [periplasm] <=> proton [cytoplasm] + Lactulose [cytoplasm] | several | - | - | -
LCTStex: Lactose diffusion extracellular to periplasm | Lactose [extracellular] <=> Lactose [periplasm] | several | - | - | -
LCTSabcpp: lactose transport via ABC system (import), periplasmatic | ATP [cytoplasm] + Water [cytoplasm] + Lactose [periplasm] => ADP [cytoplasm] + proton [cytoplasm] + Lactose [cytoplasm] + hydrogenphosphate [cytoplasm] | several | - | - | -
LCTStpp: Lactose transport via proton symport, periplasmatic | proton [periplasm] + Lactose [periplasm] <=> proton [cytoplasm] + Lactose [cytoplasm] | several | - | - | -
LEU_Ltex: L-leucine diffusion extracellular to periplasm | L-leucine [extracellular] <=> L-leucine [periplasm] | several | - | - | -
LEUabcpp: L-leucine transport via ABC system, periplasmatic | ATP [cytoplasm] + Water [cytoplasm] + L-leucine [periplasm] => ADP [cytoplasm] + proton [cytoplasm] + L-leucine [cytoplasm] + hydrogenphosphate [cytoplasm] | several | - | - | -
LEUt2rpp: L-leucine reversible transport via proton symport, periplasmatic | proton [periplasm] + L-leucine [periplasm] <=> proton [cytoplasm] + L-leucine [cytoplasm] | several | - | - | -
LEUt4pp: Transport of L-Leucine via Sodium Symport, periplasmatic | L-leucine [periplasm] + Sodium [periplasm] => L-leucine [cytoplasm] + Sodium [cytoplasm] | several | - | - | -
MALTtex: Maltose diffusion extracellular to periplasm | Maltose [extracellular] <=> Maltose [periplasm] | several | - | - | -
MALTptspp: maltose transport via PEP:Pyr PTS, periplasmatic | Maltose [periplasm] + Phosphoenolpyruvate [cytoplasm] => Maltose 6-phosphate [cytoplasm] + Pyruvate [cytoplasm] | several | - | - | -
MANTRtex: mannotriose (beta-1,4) diffusion extracellular to periplasm | mannotriose (beta-1,4) [extracellular] <=> mannotriose (beta-1,4) [periplasm] | several | - | - | -
MANTRabcpp: mannotriose transport via ABC transporter, periplasmatic | ATP [cytoplasm] + Water [cytoplasm] + mannotriose (beta-1,4) [periplasm] => ADP [cytoplasm] + proton [cytoplasm] + mannotriose (beta-1,4) [cytoplasm] + hydrogenphosphate [cytoplasm] | several | - | - | -
MANtex: D-Mannose diffusion extracellular to periplasm | D-Mannose [extracellular] <=> D-Mannose [periplasm] | several | - | - | -
MANptspp: D-mannose transport via PEP:Pyr PTS, periplasmatic | D-Mannose [periplasm] + Phosphoenolpyruvate [cytoplasm] => D-Mannose 6-phosphate [cytoplasm] + Pyruvate [cytoplasm] | several | - | - | -
MELIBtex: Melibiose diffusion extracellular to periplasm | Melibiose [extracellular] <=> Melibiose [periplasm] | several | - | - | -
MELIBt2rpp: Melibiose transport in via symport, reversible, periplasmatic | proton [periplasm] + Melibiose [periplasm] <=> proton [cytoplasm] + Melibiose [cytoplasm] | several | - | - | -
MEOHtex: methanol diffusion extracellular to periplasm | methanol [extracellular] <=> methanol [periplasm] | several | - | - | -
MEOHt2pp: Methanol Diffusion, periplasmatic | methanol [periplasm] <=> methanol [cytoplasm] | several | - | - | -
METALAtex: L-methionyl-L-alanine diffusion extracellular to periplasm | L-methionyl-L-alanine [extracellular] <=> L-methionyl-L-alanine [periplasm] | several | - | - | -
METALAabcpp: L-methionyl-L-alanine transport via ABC system, periplasmatic | ATP [cytoplasm] + Water [cytoplasm] + L-methionyl-L-alanine [periplasm] => ADP [cytoplasm] + proton [cytoplasm] + L-methionyl-L-alanine [cytoplasm] + hydrogenphosphate [cytoplasm] | several | - | - | -
METSOX_R_Ltex: L-methionine-R-sulfoxide diffusion extracellular to periplasm | L-methionine-R-sulfoxide [extracellular] <=> L-methionine-R-sulfoxide [periplasm] | several | - | - | -
METSOX2abcpp: L-methionine R-oxide transport via ABC system, periplasmatic | ATP [cytoplasm] + Water [cytoplasm] + L-methionine-R-sulfoxide [periplasm] => ADP [cytoplasm] + proton [cytoplasm] + L-methionine-R-sulfoxide [cytoplasm] + hydrogenphosphate [cytoplasm] | several | - | - | -
METSOX_S_Ltex: L-Methionine Sulfoxide diffusion extracellular to periplasm | L-Methionine Sulfoxide [extracellular] <=> L-Methionine Sulfoxide [periplasm] | several | - | - | -
METSOX1abcpp: L-methionine S-oxide transport via ABC system, periplasmatic | ATP [cytoplasm] + Water [cytoplasm] + L-Methionine Sulfoxide [periplasm] => ADP [cytoplasm] + proton [cytoplasm] + L-Methionine Sulfoxide [cytoplasm] + hydrogenphosphate [cytoplasm] | several | - | - | -
MET_Dtex: D-Methionine diffusion extracellular to periplasm | D-Methionine [extracellular] <=> D-Methionine [periplasm] | several | - | - | -
METDabcpp: D-methionine transport via ABC system, periplasmatic | ATP [cytoplasm] + Water [cytoplasm] + D-Methionine [periplasm] => ADP [cytoplasm] + proton [cytoplasm] + D-Methionine [cytoplasm] + hydrogenphosphate [cytoplasm] | several | - | - | -
MET_Ltex: L-methionine diffusion extracellular to periplasm | L-methionine [extracellular] <=> L-methionine [periplasm] | several | - | - | -
METabcpp: L-methionine transport via ABC system, periplasmatic | ATP [cytoplasm] + Water [cytoplasm] + L-methionine [periplasm] => ADP [cytoplasm] + proton [cytoplasm] + L-methionine [cytoplasm] + hydrogenphosphate [cytoplasm] | several | - | - | -
MG2tex: magnesium diffusion extracellular to periplasm | magnesium [extracellular] <=> magnesium [periplasm] | several | - | - | -
MG2abcpp: magnesium transport via ABC system, periplasmatic | ATP [cytoplasm] + Water [cytoplasm] + magnesium [periplasm] => ADP [cytoplasm] + proton [cytoplasm] + magnesium [cytoplasm] + hydrogenphosphate [cytoplasm] | several | - | - | -
MK8tpp: Menaquinone Secretion/ Uptake (Menaquinone 8), periplasmatic | Menaquinone 8 [cytoplasm] <=> Menaquinone 8 [periplasm] | several | - | - | -
MQN8tex: Menaquinone 8 diffusion extracellular to periplasm | Menaquinone 8 [extracellular] <=> Menaquinone 8 [periplasm] | several | - | - | -
MN2tex: Mn2+ diffusion extracellular to periplasm | Mn2+ [extracellular] <=> Mn2+ [periplasm] | several | - | - | -
MNt2pp: manganese transport in via proton symport, periplasmatic | proton [periplasm] + Mn2+ [periplasm] => proton [cytoplasm] + Mn2+ [cytoplasm] | several | - | - | -
MNLtex: D-Mannitol diffusion extracellular to periplasm | D-Mannitol [extracellular] <=> D-Mannitol [periplasm] | several | - | - | -
MNLptspp: mannitol transport via PEP:Pyr PTS, periplasmatic | D-Mannitol [periplasm] + Phosphoenolpyruvate [cytoplasm] => D-Mannitol 1-phosphate [cytoplasm] + Pyruvate [cytoplasm] | several | - | - | -
NA1tex: Sodium diffusion extracellular to periplasm | Sodium [extracellular] <=> Sodium [periplasm] | several | - | - | -
NACt2rpp: Nicotinic acid transport by proton symport reversible, periplasmatic | proton [cytoplasm] + Nicotinate [cytoplasm] <=> proton [periplasm] + Nicotinate [periplasm] | several | - | - | -
NACtex: Nicotinate diffusion extracellular to periplasm | Nicotinate [extracellular] <=> Nicotinate [periplasm] | several | - | - | -
NAt3_1pp: Sodium Proton Antiporter (H:Na Is 1:1), periplasmatic | proton [periplasm] + Sodium [cytoplasm] <=> proton [cytoplasm] + Sodium [periplasm] | several | - | - | -
NCHLPHNCLtex: Nitrosochloramphenicol diffusion extracellular to periplasm | Nitrosochloramphenicol [extracellular] <=> Nitrosochloramphenicol [periplasm] | several | - | - | -
tNCAPpp: Nitrosochloramphenicol transport, reversible, hypothetical reaction, periplasmatic | Nitrosochloramphenicol [periplasm] <=> Nitrosochloramphenicol [cytoplasm] | several | - | - | -
NH4tbpp: Transport of Ammonium ion, periplasmatic | Ammonium [periplasm] <=> Ammonium [cytoplasm] | several | - | - | -
NH4tex: Ammonium diffusion extracellular to periplasm | Ammonium [extracellular] <=> Ammonium [periplasm] | several | - | - | -
NO2tex: Nitrite diffusion extracellular to periplasm | Nitrite [extracellular] <=> Nitrite [periplasm] | several | - | - | -
NO3tex: Nitrate diffusion extracellular to periplasm | Nitrate [extracellular] <=> Nitrate [periplasm] | several | - | - | -
NO3t2pp: nitrate transport in via proton symport, periplasmatic | proton [periplasm] + Nitrate [periplasm] => proton [cytoplasm] + Nitrate [cytoplasm] | several | - | - | -
NZPtex: Nitrazepam, Benzalin, Neozepam diffusion extracellular to periplasm | Nitrazepam, Benzalin, Neozepam [extracellular] <=> Nitrazepam, Benzalin, Neozepam [periplasm] | several | - | - | -
tNZPpp: Nitrazepam transport, reversible, hypothetical reaction, periplasmatic | Nitrazepam, Benzalin, Neozepam [periplasm] <=> Nitrazepam, Benzalin, Neozepam [cytoplasm] | several | - | - | -
O2tex: O2 diffusion extracellular to periplasm | O2 [extracellular] <=> O2 [periplasm] | several | - | - | -
O2tpp: O2 Transport (Diffusion), periplasmatic | O2 [periplasm] <=> O2 [cytoplasm] | several | - | - | -
PBtex: Lead diffusion extracellular to periplasm | Lead [extracellular] <=> Lead [periplasm] | several | - | - | -
PBtpp: Lead (Pb+2) ABC transporter, periplasmatic | ATP [cytoplasm] + Water [cytoplasm] + Lead [cytoplasm] => ADP [cytoplasm] + proton [cytoplasm] + Lead [periplasm] + hydrogenphosphate [cytoplasm] | several | - | - | -
PCRESOLtex: p-Cresol diffusion extracellular to periplasm | p-Cresol [extracellular] <=> p-Cresol [periplasm] | several | - | - | -
PCRESOLt2rpp: p-cresol transport via proton symport, periplasmatic | proton [periplasm] + p-Cresol [periplasm] <=> proton [cytoplasm] + p-Cresol [cytoplasm] | several | - | - | -
PHE_Ltex: L-phenylalanine diffusion extracellular to periplasm | L-phenylalanine [extracellular] <=> L-phenylalanine [periplasm] | several | - | - | -
PHEt2rpp: L-phenylalanine reversible transport via proton symport, periplasmatic | proton [periplasm] + L-phenylalanine [periplasm] <=> proton [cytoplasm] + L-phenylalanine [cytoplasm] | several | - | - | -
PIMEtex: Pimelate diffusion extracellular to periplasm | Pimelate [extracellular] <=> Pimelate [periplasm] | several | - | - | -
PIMEtrpp: pimelate transport via diffusion, reversible, periplasmatic | Pimelate [periplasm] <=> Pimelate [cytoplasm] | several | - | - | -
PIabcpp: phosphate transport via ABC system, periplasmatic | ATP [cytoplasm] + Water [cytoplasm] + hydrogenphosphate [periplasm] => ADP [cytoplasm] + proton [cytoplasm] + 2 hydrogenphosphate [cytoplasm] | several | - | - | -
PIt6bipp: PIt6b irreversible, periplasmatic | proton [periplasm] + hydrogenphosphate [periplasm] => proton [cytoplasm] + hydrogenphosphate [cytoplasm] | several | - | - | -
PIt7irpp: PIt7ir, periplasmatic | 3 Sodium [periplasm] + hydrogenphosphate [periplasm] => 3 Sodium [cytoplasm] + hydrogenphosphate [cytoplasm] | several | - | - | -
PItex: hydrogenphosphate diffusion extracellular to periplasm | hydrogenphosphate [extracellular] <=> hydrogenphosphate [periplasm] | several | - | - | -
PNTO_Rtex: (R)-Pantothenate diffusion extracellular to periplasm | (R)-Pantothenate [extracellular] <=> (R)-Pantothenate [periplasm] | several | - | - | -
PNTOt4pp: Pantothenate sodium symporter, periplasmatic | Sodium [periplasm] + (R)-Pantothenate [periplasm] => Sodium [cytoplasm] + (R)-Pantothenate [cytoplasm] | several | - | - | -
PPAt2rpp: Propionate transport via proton symport reversible, periplasmatic | proton [cytoplasm] + Propionate [cytoplasm] <=> proton [periplasm] + Propionate [periplasm] | several | - | - | -
PPAtex: propionate diffusion extracellular to periplasm | Propionate [extracellular] <=> Propionate [periplasm] | several | - | - | -
PPItepp: Diphosphate exporter, periplasmatic | Diphosphate [cytoplasm] => Diphosphate [periplasm] | several | - | - | -
PPItex: Diphosphate diffusion extracellular to periplasm | Diphosphate [extracellular] <=> Diphosphate [periplasm] | several | - | - | -
PRO_Ltex: L-proline diffusion extracellular to periplasm | L-proline [extracellular] <=> L-proline [periplasm] | several | - | - | -
PROt4rpp: proline transporter, periplasmatic | Sodium [periplasm] + L-proline [periplasm] <=> Sodium [cytoplasm] + L-proline [cytoplasm] | several | - | - | -
PTRCtex: Putrescine diffusion extracellular to periplasm | Putrescine [extracellular] <=> Putrescine [periplasm] | several | - | - | -
PTRCtex2pp: putrescine excretion (cytosol to extracellular), periplasmatic | Putrescine [cytoplasm] => Putrescine [periplasm] | several | - | - | -
PYDAMtex: Pyridoxamine diffusion extracellular to periplasm | Pyridoxamine [extracellular] <=> Pyridoxamine [periplasm] | several | - | - | -
PYDAMtrpp: Transport of Pyridoxamine via Diffusion, periplasmatic | Pyridoxamine [periplasm] <=> Pyridoxamine [cytoplasm] | several | - | - | -
PYDXNtex: Pyridoxine diffusion extracellular to periplasm | Pyridoxine [extracellular] <=> Pyridoxine [periplasm] | several | - | - | -
PYDXNtrpp: Transport of Pyridoxine via Diffusion, periplasmatic | Pyridoxine [periplasm] <=> Pyridoxine [cytoplasm] | several | - | - | -
PYDXtex: Pyridoxal diffusion extracellular to periplasm | Pyridoxal [extracellular] <=> Pyridoxal [periplasm] | several | - | - | -
PYDXtrpp: Transport of Pyridoxal , periplasmatic | Pyridoxal [periplasm] <=> Pyridoxal [cytoplasm] | several | - | - | -
RAFFINtex: Raffinose diffusion extracellular to periplasm | Raffinose [extracellular] <=> Raffinose [periplasm] | several | - | - | -
RAFFabcpp: raffinose transport via ABC system (import), periplasmatic | ATP [cytoplasm] + Water [cytoplasm] + Raffinose [periplasm] => ADP [cytoplasm] + proton [cytoplasm] + hydrogenphosphate [cytoplasm] + Raffinose [cytoplasm] | several | - | - | -
RIBFLVtex: Riboflavin diffusion extracellular to periplasm | Riboflavin [extracellular] <=> Riboflavin [periplasm] | several | - | - | -
RIBFLVt2rpp: riboflavin transport in via proton symport reversible, periplasmatic | proton [periplasm] + Riboflavin [periplasm] <=> proton [cytoplasm] + Riboflavin [cytoplasm] | several | - | - | -
RIBFLVt3pp: Riboflavin Transport (ATP Dependent), periplasmatic | ATP [cytoplasm] + Water [cytoplasm] + Riboflavin [periplasm] => ADP [cytoplasm] + proton [cytoplasm] + hydrogenphosphate [cytoplasm] + Riboflavin [cytoplasm] | several | - | - | -
RIB_Dtex: D-ribose diffusion extracellular to periplasm | D-ribose [extracellular] <=> D-ribose [periplasm] | several | - | - | -
RIBabcpp: D-ribose transport via ABC system, periplasmatic | ATP [cytoplasm] + Water [cytoplasm] + D-ribose [periplasm] => ADP [cytoplasm] + proton [cytoplasm] + hydrogenphosphate [cytoplasm] + D-ribose [cytoplasm] | several | 3.6.3.17 | - | -
RIBABCtepp: D-ribose transport out via ABC system, periplasmatic | ATP [cytoplasm] + Water [cytoplasm] + D-ribose [cytoplasm] => ADP [cytoplasm] + proton [cytoplasm] + hydrogenphosphate [cytoplasm] + D-ribose [periplasm] | several | - | - | -
SALCNtex: Salicin diffusion extracellular to periplasm | Salicin [extracellular] <=> Salicin [periplasm] | several | - | - | -
SALCptspp: salicin transport via PEP:Pyr PTS, periplasmatic | Phosphoenolpyruvate [cytoplasm] + Salicin [periplasm] => Pyruvate [cytoplasm] + Salicin 6-phosphate [cytoplasm] | several | - | - | -
SBT_Dtex: D-glucitol diffusion extracellular to periplasm | D-glucitol [extracellular] <=> D-glucitol [periplasm] | several | - | - | -
SBTptspp: D sorbitol transport via PEPPyr PTS, periplasmatic | Phosphoenolpyruvate [cytoplasm] + D-glucitol [periplasm] => Pyruvate [cytoplasm] + D-Sorbitol 6-phosphate [cytoplasm] | several | - | - | -
SER_Dtex: D-serine diffusion extracellular to periplasm | D-serine [extracellular] <=> D-serine [periplasm] | several | - | - | -
DSERt2rpp: d_Serine transport via proton symport, periplasmatic | proton [periplasm] + D-serine [periplasm] <=> proton [cytoplasm] + D-serine [cytoplasm] | several | - | - | -
SER_Ltex: L-serine diffusion extracellular to periplasm | L-serine [extracellular] <=> L-serine [periplasm] | several | - | - | -
SERt2rpp: L-serine reversible transport via proton symport, periplasmatic | proton [periplasm] + L-serine [periplasm] <=> proton [cytoplasm] + L-serine [cytoplasm] | several | - | - | -
SO4tex: sulfate diffusion extracellular to periplasm | sulfate [extracellular] <=> sulfate [periplasm] | several | - | - | -
SO4t2pp: sulfate transport in via proton symport, periplasmatic | proton [periplasm] + sulfate [periplasm] <=> proton [cytoplasm] + sulfate [cytoplasm] | several | - | - | -
STYStex: Stachyose diffusion extracellular to periplasm | Stachyose [extracellular] <=> Stachyose [periplasm] | several | - | - | -
STYSabcpp: stachyose transport via ABC system (import), periplasmatic | ATP [cytoplasm] + Water [cytoplasm] + Stachyose [periplasm] => ADP [cytoplasm] + proton [cytoplasm] + hydrogenphosphate [cytoplasm] + Stachyose [cytoplasm] | several | - | - | -
SUCCtex: Succinate diffusion extracellular to periplasm | Succinate [extracellular] <=> Succinate [periplasm] | several | - | - | -
SUCCt2rpp: succinate transport via proton symport, periplasmatic | proton [periplasm] + Succinate [periplasm] <=> proton [cytoplasm] + Succinate [cytoplasm] | several | - | - | -
SUCRtex: Sucrose diffusion extracellular to periplasm | Sucrose [extracellular] <=> Sucrose [periplasm] | several | - | - | -
SUCptspp: sucrose transport via PEP:Pyr PTS, periplasmatic | Phosphoenolpyruvate [cytoplasm] + Sucrose [periplasm] => Pyruvate [cytoplasm] + Sucrose 6-phosphate [cytoplasm] | several | - | - | -
THMtex: Thiamin diffusion extracellular to periplasm | Thiamin [extracellular] <=> Thiamin [periplasm] | several | - | - | -
THMt3pp: Thiamine Transport in via Proton Antiport, periplasmatic | proton [cytoplasm] + Thiamin [periplasm] <=> proton [periplasm] + Thiamin [cytoplasm] | several | - | - | -
THYMDtex: Thymidine diffusion extracellular to periplasm | Thymidine [extracellular] <=> Thymidine [periplasm] | several | - | - | -
THMDt2rpp: Thymidine Transport in via Proton Symport Reversible, periplasmatic | proton [periplasm] + Thymidine [periplasm] <=> proton [cytoplasm] + Thymidine [cytoplasm] | several | - | - | -
TRP_Ltex: L-tryptophan diffusion extracellular to periplasm | L-tryptophan [extracellular] <=> L-tryptophan [periplasm] | several | - | - | -
TRPt2rpp: L-tryptophan reversible transport via proton symport, periplasmatic | proton [periplasm] + L-tryptophan [periplasm] <=> proton [cytoplasm] + L-tryptophan [cytoplasm] | several | - | - | -
TTDCAtex: tetradecanoate (n-C14:0) diffusion extracellular to periplasm | tetradecanoate (n-C14:0) [extracellular] <=> tetradecanoate (n-C14:0) [periplasm] | several | - | - | -
TTDCAtrpp: Tetradecanoate (Transport), periplasmatic | tetradecanoate (n-C14:0) [periplasm] <=> tetradecanoate (n-C14:0) [cytoplasm] | several | - | - | -
TYR_Ltex: L-tyrosine diffusion extracellular to periplasm | L-tyrosine [extracellular] <=> L-tyrosine [periplasm] | several | - | - | -
TYRt2rpp: L-tyrosine reversible transport via proton symport, periplasmatic | proton [periplasm] + L-tyrosine [periplasm] <=> proton [cytoplasm] + L-tyrosine [cytoplasm] | several | - | - | -
URAtex: uracil diffusion extracellular to periplasm | uracil [extracellular] <=> uracil [periplasm] | several | - | - | -
URAt2pp: uracil transport in via proton symport, periplasmatic | proton [periplasm] + uracil [periplasm] => proton [cytoplasm] + uracil [cytoplasm] | several | - | - | -
URItex: Uridine diffusion extracellular to periplasm | Uridine [extracellular] <=> Uridine [periplasm] | several | - | - | -
URIt2rpp: Uridine Transport in via Proton Symport Reversible, periplasmatic | proton [periplasm] + Uridine [periplasm] <=> proton [cytoplasm] + Uridine [cytoplasm] | several | - | - | -
VAL_Ltex: L-valine diffusion extracellular to periplasm | L-valine [extracellular] <=> L-valine [periplasm] | several | - | - | -
VALabcpp: L-valine transport via ABC system, periplasmatic | ATP [cytoplasm] + Water [cytoplasm] + L-valine [periplasm] => ADP [cytoplasm] + proton [cytoplasm] + hydrogenphosphate [cytoplasm] + L-valine [cytoplasm] | several | - | - | -
VALt2rpp: L-valine reversible transport via proton symport, periplasmatic | proton [periplasm] + L-valine [periplasm] <=> proton [cytoplasm] + L-valine [cytoplasm] | several | - | - | -
VALt4pp: L-Valine Transport in via Sodium Symport, periplasmatic | Sodium [periplasm] + L-valine [periplasm] => Sodium [cytoplasm] + L-valine [cytoplasm] | several | - | - | -
XYL_Dtex: aldehydo-D-xylose diffusion extracellular to periplasm | aldehydo-D-xylose [extracellular] <=> aldehydo-D-xylose [periplasm] | several | - | - | -
XYLtpp: D-Xylose Reversible Transport, periplasmatic | aldehydo-D-xylose [periplasm] <=> aldehydo-D-xylose [cytoplasm] | several | - | - | -
ZN2tex: Zinc diffusion extracellular to periplasm | Zinc [extracellular] <=> Zinc [periplasm] | several | - | - | -
ZNabcpp: zinc transport via ABC system, periplasmatic | ATP [cytoplasm] + Water [cytoplasm] + Zinc [periplasm] => ADP [cytoplasm] + proton [cytoplasm] + hydrogenphosphate [cytoplasm] + Zinc [cytoplasm] | several | 3.6.3.5 | - | -